Glycolysis in Halogeometricum pallidum JCM 14848

Class: Carbohydrate degradation. Proteins placed by automatic annotation (unreviewed entries).

Sub-pathway: D-glyceraldehyde 3-phosphate and glycerone phosphate from D-glucose
Step 2 of 4: glucose-6-phosphate isomerase (EC 5.3.1.9). Genes: pgi (C474_04085, M0DH38)
  alpha-D-glucose 6-phosphate = beta-D-fructose 6-phosphate [RHEA:11816]

Sub-pathway: D-glyceraldehyde 3-phosphate from glycerone phosphate
Step 1 of 1: triose-phosphate isomerase (EC 5.3.1.1). Genes: tpiA (C474_20676, M0CW96)
  D-glyceraldehyde 3-phosphate = dihydroxyacetone phosphate [RHEA:18585]

Sub-pathway: pyruvate from D-glyceraldehyde 3-phosphate
Step 1 of 5: glyceraldehyde-3-phosphate dehydrogenase (phosphorylating) (EC 1.2.1.12); glyceraldehyde-3-phosphate dehydrogenase (NAD(P)(+)) (phosphorylating) (EC 1.2.1.59). Genes: gap (C474_12386, M0D563)
  D-glyceraldehyde 3-phosphate + phosphate + NAD(+) = (2R)-3-phospho-glyceroyl phosphate + NADH + H(+) [RHEA:10300]
  D-glyceraldehyde 3-phosphate + phosphate + NADP(+) = (2R)-3-phospho-glyceroyl phosphate + NADPH + H(+) [RHEA:10296]
Step 2 of 5: phosphoglycerate kinase (EC 2.7.2.3). Genes: pgk (C474_12396, M0D6P6)
  (2R)-3-phosphoglycerate + ATP = (2R)-3-phospho-glyceroyl phosphate + ADP [RHEA:14801]
Step 3 of 5: phosphoglycerate mutase (2,3-diphosphoglycerate-dependent) (EC 5.4.2.11); phosphoglycerate mutase (2,3-diphosphoglycerate-independent) (EC 5.4.2.12). Genes: gpmI (C474_06175, M0DDL3)
  (2R)-2-phosphoglycerate = (2R)-3-phosphoglycerate [RHEA:15901]
Step 4 of 5: phosphopyruvate hydratase (EC 4.2.1.11). Genes: eno (C474_01077, M0DHH0)
  (2R)-2-phosphoglycerate = phosphoenolpyruvate + H2O [RHEA:10164]
Step 5 of 5: pyruvate kinase (EC 2.7.1.40). Genes: C474_17979 (M0CVL5)
  pyruvate + ATP = phosphoenolpyruvate + ADP + H(+) [RHEA:18157]
